Gut microbiome atlas model msp_1833: Glycerolipid metabolism
Organism: unclassified Ruminococcus (metagenomic species pangenome msp_1833)
13 reactions.
The model file names no subsystems; reactions are grouped by the subsystem or pathway that their identifiers have in BiGG, VMH, KEGG or MetaCyc, so a group may be only a fragment of its pathway.

1. Glycerol:NAD+ oxidoreductase, EC 1.1.1.6
   NADH + H+ + Glycerone → NAD + Glycerol  (cytosol)

2. ATP:glycerol 3-phosphotransferase, EC 2.7.1.30
   ATP + Glycerol → ADP + Glycerol-3-phosphate  (cytosol)

3. acyl-CoA:sn-glycerol-3-phosphate 1-O-acyltransferase, EC 2.3.1.15
   Glycerol-3-phosphate + Acyl-CoA → CoA + 1-Acyl-sn-glycerol 3-phosphate  (cytosol)

4. 1-acylglycerol-3-phosphate O-acyltransferase, EC 2.3.1.51
   1-Acyl-sn-glycerol 3-phosphate + Acyl-CoA → CoA + 1,2-diacyl-sn-glycerol 3-phosphate  (cytosol)

5. Glycerol:NAD+ oxidoreductase, EC 1.1.1.1, 1.1.1.2, 1.1.1.21, 1.1.1.72
   NADH + H+ + D-Glyceraldehyde → NAD + Glycerol  (cytosol)

6. Glycerol:NADP+ oxidoreductase, EC 1.1.1.1, 1.1.1.2, 1.1.1.21, 1.1.1.72
   NADPH + H+ + D-Glyceraldehyde → NADP + Glycerol  (cytosol)

7. Glycerol-ester acylhydrolase, EC 3.1.1.23, 3.1.1.79
   H2O + Glyceride → Carboxylic acid + H+ + Glycerol  (cytosol)

8. propane-1,3-diol:NAD+ 1-oxidoreductase, EC 1.1.1.202
   NADH + H+ + 3-Hydroxypropanal → NAD + 1,3-Propanediol  (cytosol)

9. ATP:1,2-diacylglycerol 3-phosphotransferase, EC 2.7.1.107
   ATP + 1,2-Diacyl-sn-glycerol → ADP + 1,2-diacyl-sn-glycerol 3-phosphate  (cytosol)

10. UDPglucose:1,2-diacylglycerol 3-D-glucosyltransferase, EC 2.4.1.157
   UDP-glucose + 1,2-Diacyl-sn-glycerol ⇌ UDP + Glcbeta1->3acyl2Gro  (cytosol)

11. Diglucosyl diacylglycerol synthase, EC 2.4.1.-
   UDP-glucose + Glcbeta1->3acyl2Gro ⇌ UDP + Diglucosyl-diacylglycerol  (cytosol)

12. Phosphatidylglycerol:membrane-derived-oligosaccharide-D-glucose, EC 2.7.8.20
   Phosphatidylglycerol + Diglucosyl-diacylglycerol ⇌ 1,2-Diacyl-sn-glycerol + Glycerophosphoglycoglycerolipid  (cytosol)

13. UDP-sulfoquinovose:diacylglycerol alpha-D-sulfoquinovosyltransferase, EC 2.4.1.-
   UDP-6-sulfoquinovose + 1,2-Diacyl-sn-glycerol ⇌ UDP + SQDG  (cytosol)